Organism: Tenacibaculum maritimum NCIMB 2154. Proteins placed by automatic annotation (unreviewed entries).

Member: D-alanine--D-alanine ligase (EC 6.3.2.4). Genes: ddl (MARIT_2087, A0A2H1EAU1)
  2 D-alanine + ATP = D-alanyl-D-alanine + ADP + phosphate + H(+) [RHEA:11224]
Member: UDP-N-acetylmuramate dehydrogenase (EC 1.3.1.98). Genes: murB (MARIT_1676, A0A2H1EA07)
  UDP-N-acetyl-alpha-D-muramate + NADP(+) = UDP-N-acetyl-3-O-(1-carboxyvinyl)-alpha-D-glucosamine + NADPH + H(+) [RHEA:12248]
Member: glutamate racemase (EC 5.1.1.3). Genes: murI (MARIT_2672, A0A2H1ECD8)
  L-glutamate = D-glutamate [RHEA:12813]
Member: UDP-N-acetylmuramoyl-L-alanine--D-glutamate ligase (EC 6.3.2.9). Genes: murD (MARIT_0535, A0A2H1E6N1)
  UDP-N-acetyl-alpha-D-muramoyl-L-alanine + D-glutamate + ATP = UDP-N-acetyl-alpha-D-muramoyl-L-alanyl-D-glutamate + ADP + phosphate + H(+) [RHEA:16429]
Member: UDP-N-acetylglucosamine 1-carboxyvinyltransferase (EC 2.5.1.7). Genes: murA (MARIT_1839, A0A2H1EBB6)
  phosphoenolpyruvate + UDP-N-acetyl-alpha-D-glucosamine = UDP-N-acetyl-3-O-(1-carboxyvinyl)-alpha-D-glucosamine + phosphate [RHEA:18681]
Member: UDP-N-acetylmuramate--L-alanine ligase (EC 6.3.2.8). Genes: murC (MARIT_0538, A0A2H1E6P2)
  UDP-N-acetyl-alpha-D-muramate + L-alanine + ATP = UDP-N-acetyl-alpha-D-muramoyl-L-alanine + ADP + phosphate + H(+) [RHEA:23372]
Member: UDP-N-acetylmuramoyl-L-alanyl-D-glutamate--2,6-diaminopimelate ligase (EC 6.3.2.13). Genes: murE (MARIT_0533, A0A2H1E6P4)
  UDP-N-acetyl-alpha-D-muramoyl-L-alanyl-D-glutamate + meso-2,6-diaminopimelate + ATP = UDP-N-acetyl-alpha-D-muramoyl-L-alanyl-gamma-D-glutamyl-meso-2,6-diaminopimelate + ADP + phosphate + H(+) [RHEA:23676]
Member: UDP-N-acetylmuramoyl-tripeptide--D-alanyl-D-alanine ligase (EC 6.3.2.10). Genes: murF (MARIT_0897, A0A2H1E7J5)
  D-alanyl-D-alanine + UDP-N-acetyl-alpha-D-muramoyl-L-alanyl-gamma-D-glutamyl-meso-2,6-diaminopimelate + ATP = UDP-N-acetyl-alpha-D-muramoyl-L-alanyl-gamma-D-glutamyl-meso-2,6-diaminopimeloyl-D-alanyl-D-alanine + ADP + phosphate + H(+) [RHEA:28374]
Member: phospho-N-acetylmuramoyl-pentapeptide-transferase (EC 2.7.8.13). Genes: mraY (MARIT_0534, A0A2H1E6X2)
  UDP-N-acetyl-alpha-D-muramoyl-L-alanyl-gamma-D-glutamyl-meso-2,6-diaminopimeloyl-D-alanyl-D-alanine + di-trans,octa-cis-undecaprenyl phosphate = di-trans,octa-cis-undecaprenyl diphospho-N-acetyl-alpha-D-muramoyl-L-alanyl-D-glutamyl-meso-2,6-diaminopimeloyl-D-alanyl-D-alanine + UMP [RHEA:28386]
Member: undecaprenyldiphospho-muramoylpentapeptide beta-N-acetylglucosaminyltransferase (EC 2.4.1.227). Genes: murG (MARIT_0537, A0A2H1E7I3)
  di-trans,octa-cis-undecaprenyl diphospho-N-acetyl-alpha-D-muramoyl-L-alanyl-D-glutamyl-meso-2,6-diaminopimeloyl-D-alanyl-D-alanine + UDP-N-acetyl-alpha-D-glucosamine = di-trans,octa-cis-undecaprenyl diphospho-[N-acetyl-alpha-D-glucosaminyl-(1->4)]-N-acetyl-alpha-D-muramoyl-L-alanyl-D-glutamyl-meso-2,6-diaminopimeloyl-D-alanyl-D-alanine + UDP + H(+) [RHEA:31227]

Pathway: peptidoglycan biosynthesis (cell wall biogenesis) in Tenacibaculum maritimum NCIMB 2154.
